# O-Antigen nucleotide sugar biosynthesis - Cellulomonas dongxiuzhuiae
KEGG pathway cdon00541
Organism: Cellulomonas dongxiuzhuiae (Prokaryotes > Bacteria > Actinomycetota > Cellulomonas)
Genes are placed on KEGG's reference pathway by orthology. The organism may not use every step.
Only part of this genome's gene assignments is listed here.
Class: Metabolism > Glycan biosynthesis and metabolism

## dTDP-L-Rha biosynthesis, Glc-1P => dTDP-L-Rha (module M00793, complete in this genome)
1. D-Glucose 1-phosphate => dTDP-glucose. dTTP + D-Glucose 1-phosphate <=> Diphosphate + dTDP-glucose (R02328, EC 2.7.7.24). Catalysed by glucose-1-phosphate thymidylyltransferase: rfbA (KKR89_11790).
2. dTDP-glucose => dTDP-4-oxo-6-deoxy-D-glucose. dTDP-glucose <=> dTDP-4-oxo-6-deoxy-D-glucose + H2O (R06513, EC 4.2.1.46). Catalysed by dTDP-glucose 4,6-dehydratase: KKR89_08685, rfbB (KKR89_11910).
3. dTDP-4-oxo-6-deoxy-D-glucose <=> dTDP-4-dehydro-beta-L-rhamnose (R06514, EC 5.1.3.13). Catalysed by dTDP-4-dehydrorhamnose 3,5-epimerase: KKR89_11835.
4. dTDP-4-dehydro-beta-L-rhamnose => dTDP-L-rhamnose. dTDP-L-rhamnose + NADP+ <=> dTDP-4-dehydro-beta-L-rhamnose + NADPH + H+ (R02777, EC 1.1.1.133). Catalysed by dTDP-4-dehydrorhamnose reductase: rfbD (KKR89_11820).

## GDP-L-Fuc biosynthesis, GDP-Man => GDP-L-Fuc (module M01016, complete in this genome)
1. GDP-mannose => GDP-4-dehydro-6-deoxy-D-mannose. GDP-mannose <=> GDP-4-dehydro-6-deoxy-D-mannose + H2O (R00888, EC 4.2.1.47). Catalysed by GDPmannose 4,6-dehydratase: gmd (KKR89_11885).
2. GDP-4-dehydro-6-deoxy-D-mannose => GDP-L-fucose. GDP-L-fucose + NADP+ <=> GDP-4-dehydro-6-deoxy-D-mannose + NADPH + H+ (R05692, EC 1.1.1.271). Catalysed by GDP-L-fucose synthase: KKR89_11890.

## ADP-LDmanHep biosynthesis, sedoheptulose-7P => ADP-LDmanHep (module M00064, partly present)
1. Sedoheptulose 7-phosphate <=> D-glycero-beta-D-manno-Heptose 7-phosphate (R05645, EC 5.3.1.28). Catalysed by D-sedoheptulose 7-phosphate isomerase: KKR89_08705.
2. D-glycero-beta-D-manno-Heptose 7-phosphate => D-glycero-beta-D-manno-Heptose 1,7-bisphosphate. ATP + D-glycero-beta-D-manno-Heptose 7-phosphate <=> ADP + D-glycero-beta-D-manno-Heptose 1,7-bisphosphate (R05646, EC 2.7.1.167). Catalysed by D-beta-D-heptose 7-phosphate kinase / D-beta-D-heptose 1-phosphate adenosyltransferase: KKR89_08700.
3. D-glycero-beta-D-manno-Heptose 1,7-bisphosphate => D-glycero-beta-D-manno-Heptose 1-phosphate. Reaction R05647.
4. D-glycero-beta-D-manno-Heptose 1-phosphate => ADP-D-glycero-beta-D-manno-heptose. ATP + D-glycero-beta-D-manno-Heptose 1-phosphate <=> Diphosphate + ADP-D-glycero-beta-D-manno-heptose (R05644, EC 2.7.7.70). Catalysed by D-beta-D-heptose 7-phosphate kinase / D-beta-D-heptose 1-phosphate adenosyltransferase: KKR89_08700.
5. ADP-D-glycero-beta-D-manno-heptose => ADP-L-glycero-beta-D-manno-heptose. Reaction R05176.

## Further reactions
* UDP-glucose => UDP-glucuronate. UDP-glucose + H2O + 2 NAD+ <=> UDP-glucuronate + 2 NADH + 2 H+ (R00286, EC 1.1.1.22). Catalysed by UDPglucose 6-dehydrogenase: KKR89_03815, KKR89_16055.
* Sedoheptulose 7-phosphate <=> D-glycero-alpha-D-manno-Heptose 7-phosphate (R09769, EC 5.3.1.28). Catalysed by D-sedoheptulose 7-phosphate isomerase: KKR89_08705.
* GDP-4-dehydro-6-deoxy-D-mannose => GDP-4-dehydro-3,6-dideoxy-alpha-D-mannose. GDP-4-dehydro-6-deoxy-D-mannose + L-Glutamate <=> GDP-4-dehydro-3,6-dideoxy-alpha-D-mannose + 2-Oxoglutarate + Ammonia (R11409, EC 4.2.1.168). Catalysed by GDP-4-dehydro-6-deoxy-alpha-D-mannose 3-dehydratase: KKR89_11895.
* D-Mannose 1-phosphate <=> GDP-mannose. GTP + D-Mannose 1-phosphate <=> Diphosphate + GDP-mannose (R00885, EC 2.7.7.13). Catalysed by mannose-1-phosphate guanylyltransferase: KKR89_04965.
* D-Glucose 1-phosphate <=> UDP-glucose. UTP + D-Glucose 1-phosphate <=> Diphosphate + UDP-glucose (R00289, EC 2.7.7.9). Catalysed by UTP--glucose-1-phosphate uridylyltransferase: KKR89_04195.
* N-Acetyl-alpha-D-glucosamine 1-phosphate => UDP-N-acetyl-alpha-D-glucosamine. UTP + N-Acetyl-alpha-D-glucosamine 1-phosphate <=> Diphosphate + UDP-N-acetyl-alpha-D-glucosamine (R00416, EC 2.7.7.23). Catalysed by bifunctional UDP-N-acetylglucosamine pyrophosphorylase / glucosamine-1-phosphate N-acetyltransferase: glmU (KKR89_04330).

## Modules complete in this genome
* dTDP-L-Rha biosynthesis, Glc-1P => dTDP-L-Rha (M00793)
* GDP-L-Fuc biosynthesis, GDP-Man => GDP-L-Fuc (M01016)
